MapMan bin: Coenzyme metabolism > chlorophyll metabolism
Species: Prasinoderma coloniale
Database: MapMan bin assignment (PLAZA 5.0)
Identifier: 7.13
Parent bin: Coenzyme metabolism
Child terms with annotated genes: Coenzyme metabolism > chlorophyll metabolism > chlorophyll biosynthesis (12); Coenzyme metabolism > chlorophyll metabolism > chlorophyll catabolism (2); Coenzyme metabolism > chlorophyll metabolism > chlorophyll homeostasis (1)

Coenzyme metabolism > chlorophyll metabolism > chlorophyll biosynthesis (12):
- PRCOL_00000331
- PRCOL_00000553
- PRCOL_00000650
- PRCOL_00001535
- PRCOL_00003234
- PRCOL_00003666
- PRCOL_00004019
- PRCOL_00004252
- PRCOL_00004408
- PRCOL_00006170
- PRCOL_00006445
- PRCOL_00006479

Coenzyme metabolism > chlorophyll metabolism > chlorophyll catabolism (2):
PRCOL_00000047, PRCOL_00005801

Coenzyme metabolism > chlorophyll metabolism > chlorophyll homeostasis (1):
- PRCOL_00002480
